Organism: Deinobacterium chartae. Proteins placed by automatic annotation (unreviewed entries).

Member: D-alanine--D-alanine ligase (EC 6.3.2.4). Genes: ddl (HNR42_002998, A0A841I539)
  2 D-alanine + ATP = D-alanyl-D-alanine + ADP + phosphate + H(+) [RHEA:11224]
Member: UDP-N-acetylmuramate dehydrogenase (EC 1.3.1.98). Genes: murB (HNR42_001424, A0A841HWV8)
  UDP-N-acetyl-alpha-D-muramate + NADP(+) = UDP-N-acetyl-3-O-(1-carboxyvinyl)-alpha-D-glucosamine + NADPH + H(+) [RHEA:12248]
Member: glutamate racemase (EC 5.1.1.3). Genes: murI (HNR42_003228, A0A841I5Q4)
  L-glutamate = D-glutamate [RHEA:12813]
Member: UDP-N-acetylmuramoyl-L-alanine--D-glutamate ligase (EC 6.3.2.9). Genes: murD (HNR42_001432, A0A841I0S2)
  UDP-N-acetyl-alpha-D-muramoyl-L-alanine + D-glutamate + ATP = UDP-N-acetyl-alpha-D-muramoyl-L-alanyl-D-glutamate + ADP + phosphate + H(+) [RHEA:16429]
Member: UDP-N-acetylglucosamine 1-carboxyvinyltransferase (EC 2.5.1.7). Genes: murA (HNR42_000638, A0A841HX53)
  phosphoenolpyruvate + UDP-N-acetyl-alpha-D-glucosamine = UDP-N-acetyl-3-O-(1-carboxyvinyl)-alpha-D-glucosamine + phosphate [RHEA:18681]
Member: UDP-N-acetylmuramate--L-alanine ligase (EC 6.3.2.8). Genes: murC (HNR42_001425, A0A841I1R4)
  UDP-N-acetyl-alpha-D-muramate + L-alanine + ATP = UDP-N-acetyl-alpha-D-muramoyl-L-alanine + ADP + phosphate + H(+) [RHEA:23372]
Member: UDP-N-acetylmuramoyl-tripeptide--D-alanyl-D-alanine ligase (EC 6.3.2.10). Genes: HNR42_001435 (A0A841I1S4)
  D-alanyl-D-alanine + UDP-N-acetyl-alpha-D-muramoyl-L-alanyl-gamma-D-glutamyl-meso-2,6-diaminopimelate + ATP = UDP-N-acetyl-alpha-D-muramoyl-L-alanyl-gamma-D-glutamyl-meso-2,6-diaminopimeloyl-D-alanyl-D-alanine + ADP + phosphate + H(+) [RHEA:28374]
Member: phospho-N-acetylmuramoyl-pentapeptide-transferase (EC 2.7.8.13). Genes: mraY (HNR42_001433, A0A841I0Q5)
  UDP-N-acetyl-alpha-D-muramoyl-L-alanyl-gamma-D-glutamyl-meso-2,6-diaminopimeloyl-D-alanyl-D-alanine + di-trans,octa-cis-undecaprenyl phosphate = di-trans,octa-cis-undecaprenyl diphospho-N-acetyl-alpha-D-muramoyl-L-alanyl-D-glutamyl-meso-2,6-diaminopimeloyl-D-alanyl-D-alanine + UMP [RHEA:28386]
Member: undecaprenyldiphospho-muramoylpentapeptide beta-N-acetylglucosaminyltransferase (EC 2.4.1.227). Genes: murG (HNR42_001426, A0A841HYN6)
  di-trans,octa-cis-undecaprenyl diphospho-N-acetyl-alpha-D-muramoyl-L-alanyl-D-glutamyl-meso-2,6-diaminopimeloyl-D-alanyl-D-alanine + UDP-N-acetyl-alpha-D-glucosamine = di-trans,octa-cis-undecaprenyl diphospho-[N-acetyl-alpha-D-glucosaminyl-(1->4)]-N-acetyl-alpha-D-muramoyl-L-alanyl-D-glutamyl-meso-2,6-diaminopimeloyl-D-alanyl-D-alanine + UDP + H(+) [RHEA:31227]
Other members. Genes: murE (HNR42_000034, A0A841HXD3)

Pathway: peptidoglycan biosynthesis (cell wall biogenesis) in Deinobacterium chartae.
